Organism: Mangrovactinospora gilvigrisea. Proteins placed by automatic annotation (unreviewed entries).

Member: fructose-bisphosphatase (EC 3.1.3.11). Genes: BIV57_03410 (A0A1J7CBC8)
  beta-D-fructose 1,6-bisphosphate + H2O = beta-D-fructose 6-phosphate + phosphate [RHEA:11064]
Member: glucose-6-phosphate isomerase (EC 5.3.1.9). Genes: pgi (BIV57_19880, A0A1J7BAQ4)
  alpha-D-glucose 6-phosphate = beta-D-fructose 6-phosphate [RHEA:11816]
Member: triose-phosphate isomerase (EC 5.3.1.1). Genes: tpiA (BIV57_03205, A0A1J7BK08)
  D-glyceraldehyde 3-phosphate = dihydroxyacetone phosphate [RHEA:18585]

Pathway: gluconeogenesis (carbohydrate biosynthesis) in Mangrovactinospora gilvigrisea.
